L-proline biosynthesis in Nocardioides kongjuensis

Class: Amino-acid biosynthesis. Proteins placed by automatic annotation (unreviewed entries).

Sub-pathway: L-glutamate 5-semialdehyde from L-glutamate
Step 1 of 2: glutamate 5-kinase (EC 2.7.2.11). Genes: proB (BJ958_000101, A0A852RB61)
  L-glutamate + ATP = L-glutamyl 5-phosphate + ADP [RHEA:14877]
Step 2 of 2: glutamate-5-semialdehyde dehydrogenase (EC 1.2.1.41). Genes: proA (BJ958_000393, A0A852R7F3)
  L-glutamate 5-semialdehyde + phosphate + NADP(+) = L-glutamyl 5-phosphate + NADPH + H(+) [RHEA:19541]

Sub-pathway: L-proline from L-glutamate 5-semialdehyde
Step 1 of 1: pyrroline-5-carboxylate reductase (EC 1.5.1.2). Genes: proC (BJ958_004365, A0A852RQ44)
  L-proline + NAD(+) = (S)-1-pyrroline-5-carboxylate + NADH + 2 H(+) [RHEA:14105]
  L-proline + NADP(+) = (S)-1-pyrroline-5-carboxylate + NADPH + 2 H(+) [RHEA:14109]
Step 1 of 1: pyrroline-5-carboxylate reductase (EC 1.5.1.2). Genes: proC (BJ958_004542, A0A852RUW1)
  L-proline + NADP(+) = (S)-1-pyrroline-5-carboxylate + NADPH + 2 H(+) [RHEA:14109]
  L-proline + NAD(+) = (S)-1-pyrroline-5-carboxylate + NADH + 2 H(+) [RHEA:14105]

Not placed at a step:
Other members. Genes: BJ958_004055 (A0A852RP99)
